Nucleotide excision repair - Trabulsiella odontotermitis
KEGG pathway toe03420
Organism: Trabulsiella odontotermitis (Prokaryotes > Bacteria > Enterobacteria > Trabulsiella)
Genes are placed on KEGG's reference pathway by orthology. The organism may not use every step.
Class: Genetic Information Processing > Replication and repair

## Genes
ligB (QMG90_00305): NAD-dependent DNA ligase LigB [K01972; EC 6.5.1.2]
ligA (QMG90_06975): NAD-dependent DNA ligase LigA [K01972; EC 6.5.1.2]
polA (QMG90_21815): DNA polymerase I [K02335; EC 2.7.7.7]
uvrD (QMG90_21045): DNA helicase II [K03657; EC 5.6.2.4]
uvrA (QMG90_20410): excinuclease ABC subunit A [K03701]
uvrB (QMG90_14530): excinuclease ABC subunit B [K03702]
uvrC (QMG90_13215): excinuclease ABC subunit C [K03703]
mfd (QMG90_09785): transcription-repair coupling factor [K03723; EC 5.6.2.4]
